Propanoyl-CoA degradation in Shimia thalassica

Class: Metabolic intermediate metabolism. Proteins placed by automatic annotation (unreviewed entries).

Sub-pathway: succinyl-CoA from propanoyl-CoA
Step 1 of 3: propionyl-CoA carboxylase (EC 6.4.1.3). Genes: accA1_1 (PH7735_01025, A0A0P1ICG6)
  propanoyl-CoA + hydrogencarbonate + ATP = (S)-methylmalonyl-CoA + ADP + phosphate + H(+) [RHEA:23720]
